MapMan bin: Cytoskeleton organisation > actin and tubulin folding > CCT chaperonin folding complex > subunit theta (CCT8)
Species: Tarenaya hassleriana
Database: MapMan bin assignment (PLAZA 5.0)
Identifier: 20.3.1.8
Parent bin: Cytoskeleton organisation > actin and tubulin folding > CCT chaperonin folding complex

Genes assigned to this bin (2):
- THA.LOC104820734
- THA.LOC104802866
